NRF2 pathway
Bos taurus pathway, WikiPathways WP2884
This pathway was inferred from Homo sapiens pathway WP2884.gpml (WP2884_r137766) with a 85.0% conversion rate.
Classified as: nuclear factor, erythroid 2 like 2 signaling pathway; regulatory pathway

NRF2 is part of a group of transcription factors called nuclear receptors. It is activated under oxidative stress conditions and subsequently activates several antioxidative genes and proteins. 


Proteins on this pathway have targeted assays available via the CPTAC Assay Portal.

Interactions (the order is not curated; it follows the arrows of the diagram):
1. Ligand leads to NFE2L2:KEAP1 complex
2. NFE2L2:KEAP1 complex leads to Degradation
3. NFE2L2:KEAP1 complex leads to NFE2L2:Ligand complex + KEAP1
4. NFE2L2:Ligand complex leads to ARE (RXRA:Ligand:NFE2L2 complex)

Also drawn, without a connecting line: (CES3, ADH7, MGC127133, ALDH3A1, CYP2A6 (CYP2A13), CBR3, CES5A, PTGR1, NQO1, BREH1, CES4A, CES2, CYP4A11); (HGF, FGF13, EPHA3, TGFB1, TGFB2, TGFA, NRG1, EGR1, EPHA2, HBEGF, TGFBR2, PDGFB, AGER); (PPARD, MAFF, MAFG, NFE2L2); (ME1, HSP90AB1, PGD, G6PD, HSP90AA1, DNAJB1, SERPINA1, SQSTM1, HMOX1, HSPA1A); (GSTA1, UGT1A4, MGST3, GSTA3, GSTT1, UGT1A7, UGT1A6, UGT1A9, GSTP1, GSTA5, UGT1A6 (UGT1A1), GSTA4, GSTT2, UGT2B7, GSTA2, MGST2, UGT1A3, GSTM1 (LOC783879), GSTM1, GSTM3, GSTM4 (LOC100295687)); (PRDX1, GPX2, BLVRB, GCLC, SLC7A11, TXN, SOD3, GPX3, GSR, SRXN1, TXNRD1, PRDX6, GGT1, GCLM, FTL, FTH1, TXNRD3); (SLC2A1, SLC2A11, SLC2A13, ABCC2, ABCC4 (LOC100337076), SLC2A9, SLC2A7, SLC2A14, ABCC3, SLC2A10, SLC2A12, ABCC5, SLC2A5, SLC2A4, SLC2A2, SLC2A6, SLC2A8, SLC2A3, SLC5A2, SLC5A1, SLC5A4, SLC5A10, SLC5A9, SLC5A6, SLC5A11, SLC5A12, SLC5A3, SLC5A7, SLC5A8, SLC5A5, SLC6A2, SLC6A1, SLC6A4, SLC6A11, SLC6A9 (LOC515755), SLC6A6, SLC6A13, SLC6A14, SLC6A3, SLC6A7, SLC6A8, SLC6A5, SLC6A16, SLC6A15, SLC6A18, SLC6A20, SLC6A17, SLC6A19, SLC39A2, SLC39A1, SLC39A4, SLC39A10, SLC39A9, SLC39A6, SLC39A11, SLC39A12, SLC39A3, SLC39A7, SLC39A8, SLC39A5, SLC39A13, SLC39A14)

Genes and proteins (134): SLC2A1, CES3, ME1, PRDX1, GSTA1, SLC2A11, GPX2, HGF, FGF13, BLVRB, GCLC, MGST3, SLC7A11, NFE2L2, GSTA3, SLC2A13, ABCC2, TXN, LOC100337076, SOD3, SLC2A9, GPX3, ADH7, EPHA3, GSR, HSP90AB1, GSTT1, SRXN1, PGD, MGC127133, ALDH3A1, CYP2A13, PPARD, CBR3, TGFB1, G6PD, UGT1A6, TXNRD1, TGFB2, ABCC3, GSTP1, CES5A, PTGR1, GSTA5, UGT1A1, PRDX6, HSP90AA1, GGT1, GSTA4, NQO1, DNAJB1, BREH1, CES4A, TGFA, GSTT2, SLC2A10, SLC2A12, GSTA2, GCLM, ABCC5, MAFF, NRG1, SLC2A5, MGST2, SERPINA1, SQSTM1, EGR1, CES2, SLC2A4, SLC2A2, SLC2A6, SLC2A8, FTL, EPHA2, HMOX1, MAFG, HBEGF, HSPA1A, KEAP1, FTH1, TGFBR2, SLC2A3, PDGFB, AGER, TXNRD3, CYP4A11, RXRA, LOC783879, GSTM3, LOC100295687, SLC5A2, SLC5A1, SLC5A4, SLC5A10, SLC5A9, SLC5A6, SLC5A11, SLC5A12, SLC5A3, SLC5A7, SLC5A8, SLC5A5, SLC6A2, SLC6A1, SLC6A4, SLC6A11, LOC515755, SLC6A6, SLC6A13, SLC6A14, SLC6A3, SLC6A7, SLC6A8, SLC6A5, SLC6A16, SLC6A15, SLC6A18, SLC6A20, SLC6A17, SLC6A19, SLC39A2, SLC39A1, SLC39A4, SLC39A10, SLC39A9, SLC39A6, SLC39A11, SLC39A12, SLC39A3, SLC39A7, SLC39A8, SLC39A5, SLC39A13, SLC39A14

Metabolites: Ligand (CHEBI:48705)

Diagram labels: TATA box; NRF2 target genes; Phase 1 proteins; Phase 2 proteins; Antioxidant proteins; Transcription Factors; Transport; Growth factor and receptors; Other
Literature for components:
- GPX2: PMID 15923610
- UGT1A4: PMID 21420387
- UGT1A7: PMID 21420387
- UGT1A6: PMID 21420387
- UGT1A9: PMID 21420387
- UGT1A6 (UGT1A1): PMID 21420387
- NQO1: PMID 21189866
- UGT2B7: PMID 21420387
- UGT1A3: PMID 21420387
References:
- Gadaleta RM et al. (2010) Bile acids and their nuclear receptor FXR: Relevance for hepatobiliary and gastrointestinal disease. Biochim Biophys Acta. PMID 20399894
- Pavek P et al. (2008) Xenobiotic-induced transcriptional regulation of xenobiotic metabolizing enzymes of the cytochrome P450 superfamily in human extrahepatic tissues. Curr Drug Metab. PMID 18288955
- Hayes JD et al. (2009) NRF2 and KEAP1 mutations: permanent activation of an adaptive response in cancer. Trends Biochem Sci. PMID 19321346
- Handschin C et al. (2005) Regulatory network of lipid-sensing nuclear receptors: roles for CAR, PXR, LXR, and FXR. Arch Biochem Biophys. PMID 15581595
- Sugatani J et al. (2001) The phenobarbital response enhancer module in the human bilirubin UDP-glucuronosyltransferase UGT1A1 gene and regulation by the nuclear receptor CAR. Hepatology. PMID 11343253
- Koehle C et al. (2007) Coordinate regulation of Phase I and II xenobiotic metabolisms by the Ah receptor and Nrf2. Biochem Pharmacol. PMID 17266942
- Mandard S et al. (2004) Peroxisome proliferator-activated receptor alpha target genes. Cell Mol Life Sci. PMID 14999402
- Rodriguez-Sosa M et al. (2005) Over-production of IFN-gamma and IL-12 in AhR-null mice. FEBS Lett. PMID 16289099
- Pascussi JM et al. (2003) The expression of CYP2B6, CYP2C9 and CYP3A4 genes: a tangle of networks of nuclear and steroid receptors. Biochim Biophys Acta. PMID 12573484
- Jeon MS et al. (2000) The murine IL-2 promoter contains distal regulatory elements responsive to the Ah receptor, a member of the evolutionarily conserved bHLH-PAS transcription factor family. J Immunol. PMID 11120824
- Hariparsad N et al. (2009) Identification of pregnane-X receptor target genes and coactivator and corepressor binding to promoter elements in human hepatocytes. Nucleic Acids Res. PMID 19129222
- Li AC et al. (2004) PPAR- and LXR-dependent pathways controlling lipid metabolism and the development of atherosclerosis. J Lipid Res. PMID 15489539
- Marchand A et al. (2005) 2,3,7,8-Tetrachlorodibenzo-p-dioxin induces insulin-like growth factor binding protein-1 gene expression and counteracts the negative effect of insulin. Mol Pharmacol. PMID 15496506
- Drocourt L et al. (2002) Expression of CYP3A4, CYP2B6, and CYP2C9 is regulated by the vitamin D receptor pathway in primary human hepatocytes. J Biol Chem. PMID 11991950
- Hashimoto K et al. (2011) Crosstalk of thyroid hormone receptor and liver X receptor in lipid metabolism and beyond [Review]. Endocr J. PMID 21908933
- Maglich JM et al. (2003) Identification of a novel human constitutive androstane receptor (CAR) agonist and its use in the identification of CAR target genes. J Biol Chem. PMID 12611900
- Lindsey S et al. (2011) The aryl hydrocarbon receptor (AHR) transcription factor regulates megakaryocytic polyploidization. Br J Haematol. PMID 21226706
- Timsit YE et al. (2007) CAR and PXR: the xenobiotic-sensing receptors. Steroids. PMID 17284330
- Mueller M et al. (2010) Nrf2 target genes are induced under marginal selenium-deficiency. Genes Nutr. PMID 21189866
- Weiss C et al. (2005) TCDD induces c-jun expression via a novel Ah (dioxin) receptor-mediated p38-MAPK-dependent pathway. Oncogene. PMID 15897893
- Rochette-Egly C et al. (2009) Dynamic and combinatorial control of gene expression by nuclear retinoic acid receptors (RARs). Nucl Recept Signal. PMID 19471584
- Cai Y et al. (2002) The role of hepatocyte RXR alpha in xenobiotic-sensing nuclear receptor-mediated pathways. Eur J Pharm Sci. PMID 11803135
- Vezina CM et al. (2004) Subchronic exposure to TCDD, PeCDF, PCB126, and PCB153: effect on hepatic gene expression. Environ Health Perspect. PMID 15598615
- Maglich JM et al. (2004) The nuclear receptor CAR is a regulator of thyroid hormone metabolism during caloric restriction. J Biol Chem. PMID 15004031
- Nilsson S et al. (2011) Estrogen receptors: therapies targeted to receptor subtypes. Clin Pharmacol Ther. PMID 21124311
- Tachibana K et al. (2005) Gene expression profiling of potential peroxisome proliferator-activated receptor (PPAR) target genes in human hepatoblastoma cell lines inducibly expressing different PPAR isoforms. Nucl Recept. PMID 16197558
- Echchgadda I et al. (2007) The xenobiotic-sensing nuclear receptors pregnane X receptor, constitutive androstane receptor, and orphan nuclear receptor hepatocyte nuclear factor 4alpha in the regulation of human steroid-/bile acid-sulfotransferase. Mol Endocrinol. PMID 17595319
- Le Vee M et al. (2010) Involvement of aryl hydrocarbon receptor in basal and 2,3,7,8-tetrachlorodibenzo-p-dioxin-induced expression of target genes in primary human hepatocytes. Toxicol In Vitro. PMID 20619336
- Hockley SL et al. (2007) AHR- and DNA-damage-mediated gene expression responses induced by benzo(a)pyrene in human cell lines. Chem Res Toxicol. PMID 17944540
- Wang JC et al. (2004) Chromatin immunoprecipitation (ChIP) scanning identifies primary glucocorticoid receptor target genes. Proc Natl Acad Sci U S A. PMID 15501915
- Haarmann-Stemmann T et al. (2009) Growth factors, cytokines and their receptors as downstream targets of arylhydrocarbon receptor (AhR) signaling pathways. Biochem Pharmacol. PMID 18848820
- Weiss C et al. (2008) TCDD deregulates contact inhibition in rat liver oval cells via Ah receptor, JunD and cyclin A. Oncogene. PMID 17952121
- Krogsdam AM et al. (2002) Nuclear receptor corepressor-dependent repression of peroxisome-proliferator-activated receptor delta-mediated transactivation. Biochem J. PMID 11903058
- Echchgadda I et al. (2004) Dehydroepiandrosterone sulfotransferase is a target for transcriptional induction by the vitamin D receptor. Mol Pharmacol. PMID 14978251
- Willson TM et al. (2002) PXR, CAR and drug metabolism. Nat Rev Drug Discov. PMID 12120277
- Xu RX et al. (2004) A structural basis for constitutive activity in the human CAR/RXRalpha heterodimer. Mol Cell. PMID 15610735
- Fijten RR et al. (2013) Pathways for ligand activated nuclear receptors to unravel the genomic responses induced by hepatotoxicants. Curr Drug Metab. PMID 24261707
- Han S et al. (2009) Mechanism of vitamin D receptor inhibition of cholesterol 7alpha-hydroxylase gene transcription in human hepatocytes. Drug Metab Dispos. PMID 19106115
- Smoak KA et al. (2004) Mechanisms of glucocorticoid receptor signaling during inflammation. Mech Ageing Dev. PMID 15541765
- Banning A et al. (2005) The GI-GPx gene is a target for Nrf2. Mol Cell Biol. PMID 15923610
- Rowlands JC et al. (1997) Aryl hydrocarbon receptor-mediated signal transduction. Crit Rev Toxicol. PMID 9099515
- Bock KW (2011) From differential induction of UDP-glucuronosyltransferases in rat liver to characterization of responsible ligand-activated transcription factors, and their multilevel crosstalk in humans. Biochem Pharmacol. PMID 21420387
- Mimura J et al. (2003) Functional role of AhR in the expression of toxic effects by TCDD. Biochim Biophys Acta. PMID 12573486
- Gao H et al. (2008) Genome-wide identification of estrogen receptor alpha-binding sites in mouse liver. Mol Endocrinol. PMID 17901129